7-cyano-7-deazaguanine biosynthesis in Megasphaera cerevisiae DSM 20462

Class: Purine metabolism. Proteins placed by automatic annotation (unreviewed entries).

Member: 6-carboxytetrahydropterin synthase (EC 4.1.2.50). Genes: AB840_00045 (A0A0J6X0Y5)
  7,8-dihydroneopterin 3'-triphosphate + H2O = 6-carboxy-5,6,7,8-tetrahydropterin + triphosphate + acetaldehyde + 2 H(+) [RHEA:27966]
Member: 7-carboxy-7-deazaguanine synthase (EC 4.3.99.3). Genes: queE (AB840_00050, A0A0J6WZX5)
  6-carboxy-5,6,7,8-tetrahydropterin + H(+) = 7-carboxy-7-carbaguanine + NH4(+) [RHEA:27974]
Member: 7-cyano-7-deazaguanine synthase (EC 6.3.4.20). Genes: queC (AB840_07395, A0A0J6WVF7)
  7-carboxy-7-carbaguanine + NH4(+) + 2 ATP = 7-cyano-7-carbaguanine + 2 AMP + 2 diphosphate + 2 H(+) [RHEA:27982]
